Lipoic acid metabolism - Elizabethkingia bruuniana
KEGG pathway egm00785
Organism: Elizabethkingia bruuniana (Prokaryotes > Bacteria > Bacteroidota > Elizabethkingia)
Projected from a reference pathway through KEGG orthologs, so not all of it need apply to this organism.
Class: Metabolism > Metabolism of cofactors and vitamins

Pyruvate oxidation, pyruvate => acetyl-CoA (module M00307, complete in this genome):
(1) Pyruvate + Thiamin diphosphate => 2-(alpha-Hydroxyethyl)thiamine diphosphate. Pyruvate + Thiamin diphosphate <=> 2-(alpha-Hydroxyethyl)thiamine diphosphate + CO2 (R00014, EC 1.2.4.1). Catalysed by pyruvate dehydrogenase E1 component subunit alpha: AYC65_08255; pyruvate dehydrogenase E1 component subunit beta: AYC65_14960.
(2) 2-(alpha-Hydroxyethyl)thiamine diphosphate + Enzyme N6-(lipoyl)lysine <=> [Dihydrolipoyllysine-residue acetyltransferase] S-acetyldihydrolipoyllysine + Thiamin diphosphate (R03270, EC 1.2.4.1). Catalysed by pyruvate dehydrogenase E1 component subunit alpha: AYC65_08255; pyruvate dehydrogenase E1 component subunit beta: AYC65_14960.
(3) [Dihydrolipoyllysine-residue acetyltransferase] S-acetyldihydrolipoyllysine => Acetyl-CoA + Enzyme N6-(dihydrolipoyl)lysine. Acetyl-CoA + Enzyme N6-(dihydrolipoyl)lysine <=> CoA + [Dihydrolipoyllysine-residue acetyltransferase] S-acetyldihydrolipoyllysine (R02569, EC 2.3.1.12). Catalysed by pyruvate dehydrogenase E2 component (dihydrolipoyllysine-residue acetyltransferase): AYC65_08250.
  Alternative to steps 1-3: Pyruvate => Acetyl-CoA. Pyruvate + CoA + NAD+ <=> Acetyl-CoA + CO2 + NADH + H+ (R00209, EC 1.2.1.104). Catalysed by pyruvate dehydrogenase E1 component subunit alpha: AYC65_08255; pyruvate dehydrogenase E1 component subunit beta: AYC65_14960; dihydrolipoyl dehydrogenase: AYC65_05975, AYC65_05315; pyruvate dehydrogenase E2 component (dihydrolipoyllysine-residue acetyltransferase): AYC65_08250.
(4) Enzyme N6-(dihydrolipoyl)lysine <=> Enzyme N6-(lipoyl)lysine. Enzyme N6-(dihydrolipoyl)lysine + NAD+ <=> Enzyme N6-(lipoyl)lysine + NADH + H+ (R07618, EC 1.8.1.4). Catalysed by dihydrolipoyl dehydrogenase: AYC65_05975, AYC65_05315.

Lipoic acid biosynthesis, plants and bacteria, octanoyl-ACP => dihydrolipoyl-E2/H (module M00881, complete in this genome):
(1) Octanoyl-[acp] => [Lipoyl-carrier protein E2]-N6-octanoyl-L-lysine. Octanoyl-[acp] + Lipoyl-carrier protein E2 <=> [Lipoyl-carrier protein E2]-N6-octanoyl-L-lysine + Acyl-carrier protein (R12427, EC 2.3.1.181). Catalysed by lipoyl(octanoyl) transferase: AYC65_05695.
(2) [Lipoyl-carrier protein E2]-N6-octanoyl-L-lysine => Enzyme N6-(dihydrolipoyl)lysine. [Lipoyl-carrier protein E2]-N6-octanoyl-L-lysine + [Fe-S] cluster scaffold protein carrying a [4Fe-4S]2+ cluster + 2 S-Adenosyl-L-methionine + 2 Reduced [2Fe-2S] ferredoxin + 8 H+ <=> Enzyme N6-(dihydrolipoyl)lysine + [Fe-S] cluster scaffold protein + 2 Hydrogen sulfide + 4 Fe2+ + 2 L-Methionine + 2 5'-Deoxyadenosine + 2 Oxidized [2Fe-2S] ferredoxin (R12423, EC 2.8.1.8). Catalysed by lipoyl synthase: AYC65_11030.
(3) From the substrate of step 1: Octanoyl-[acp] => [Glycine cleavage system H]-N6-octanoyl-L-lysine. Octanoyl-[acp] + Glycine cleavage system H <=> [Glycine cleavage system H]-N6-octanoyl-L-lysine + Acyl-carrier protein (R12428, EC 2.3.1.181). Catalysed by lipoyl(octanoyl) transferase: AYC65_05695.
(4) [Glycine cleavage system H]-N6-octanoyl-L-lysine => Dihydrolipoylprotein. [Glycine cleavage system H]-N6-octanoyl-L-lysine + [Fe-S] cluster scaffold protein carrying a [4Fe-4S]2+ cluster + 2 S-Adenosyl-L-methionine + 2 Reduced [2Fe-2S] ferredoxin + 8 H+ <=> Dihydrolipoylprotein + [Fe-S] cluster scaffold protein + 2 Hydrogen sulfide + 4 Fe2+ + 2 L-Methionine + 2 5'-Deoxyadenosine + 2 Oxidized [2Fe-2S] ferredoxin (R12424, EC 2.8.1.8). Catalysed by lipoyl synthase: AYC65_11030.

Glycine cleavage system (module M00621, complete in this genome):
(1) Glycine + Lipoylprotein <=> [Protein]-S8-aminomethyldihydrolipoyllysine + CO2 (R03425, EC 1.4.4.2). Catalysed by glycine cleavage system P protein (glycine dehydrogenase): AYC65_05060.
(2) [Protein]-S8-aminomethyldihydrolipoyllysine + Tetrahydrofolate <=> Dihydrolipoylprotein + 5,10-Methylenetetrahydrofolate + Ammonia (R04125, EC 2.1.2.10). Catalysed by glycine cleavage system T protein (aminomethyltransferase): AYC65_07985.
(3) Dihydrolipoylprotein <=> Lipoylprotein. Dihydrolipoylprotein + NAD+ <=> Lipoylprotein + NADH + H+ (R03815, EC 1.8.1.4). Catalysed by dihydrolipoyl dehydrogenase: AYC65_05975, AYC65_05315.
(4) From the substrate of step 2: Glycine + Tetrahydrofolate => Ammonia + 5,10-Methylenetetrahydrofolate. Glycine + Tetrahydrofolate + NAD+ <=> 5,10-Methylenetetrahydrofolate + Ammonia + CO2 + NADH + H+ (R01221, EC 1.4.1.27). Catalysed by glycine cleavage system P protein (glycine dehydrogenase): AYC65_05060; dihydrolipoyl dehydrogenase: AYC65_05975, AYC65_05315; glycine cleavage system T protein (aminomethyltransferase): AYC65_07985; glycine cleavage system H protein: AYC65_00145.

Further reactions:
  2-Oxoglutarate + Thiamin diphosphate => 3-Carboxy-1-hydroxypropyl-ThPP. 2-Oxoglutarate + Thiamin diphosphate <=> 3-Carboxy-1-hydroxypropyl-ThPP + CO2 (R00621, EC 1.2.4.2). Catalysed by 2-oxoglutarate dehydrogenase E1 component: AYC65_08490.
  3-Carboxy-1-hydroxypropyl-ThPP + Enzyme N6-(lipoyl)lysine <=> [Dihydrolipoyllysine-residue succinyltransferase] S-succinyldihydrolipoyllysine + Thiamin diphosphate (R03316, EC 1.2.4.2). Catalysed by 2-oxoglutarate dehydrogenase E1 component: AYC65_08490.
  Links Thiamin diphosphate + 3-Methyl-2-oxobutanoic acid and 2-Methyl-1-hydroxypropyl-ThPP. 3-Methyl-2-oxobutanoic acid + Thiamin diphosphate <=> 2-Methyl-1-hydroxypropyl-ThPP + CO2 (R07599, EC 1.2.4.4). Catalysed by 2-oxoisovalerate dehydrogenase E1 component: AYC65_03900.
  Links 2-Methyl-1-hydroxypropyl-ThPP + Enzyme N6-(lipoyl)lysine and Thiamin diphosphate + [Dihydrolipoyllysine-residue (2-methylpropanoyl)transferase] S-(2-methylpropanoyl)dihydrolipoyllysine. 2-Methyl-1-hydroxypropyl-ThPP + Enzyme N6-(lipoyl)lysine <=> [Dihydrolipoyllysine-residue (2-methylpropanoyl)transferase] S-(2-methylpropanoyl)dihydrolipoyllysine + Thiamin diphosphate (R07600, EC 1.2.4.4). Catalysed by 2-oxoisovalerate dehydrogenase E1 component: AYC65_03900.
  Links Thiamin diphosphate + 4-Methyl-2-oxopentanoate and 3-Methyl-1-hydroxybutyl-ThPP. 4-Methyl-2-oxopentanoate + Thiamin diphosphate <=> 3-Methyl-1-hydroxybutyl-ThPP + CO2 (R07601, EC 1.2.4.4). Catalysed by 2-oxoisovalerate dehydrogenase E1 component: AYC65_03900.
  Links 3-Methyl-1-hydroxybutyl-ThPP + Enzyme N6-(lipoyl)lysine and Thiamin diphosphate + [Dihydrolipoyllysine-residue (2-methylpropanoyl)transferase] S-(3-methylbutanoyl)dihydrolipoyllysine. 3-Methyl-1-hydroxybutyl-ThPP + Enzyme N6-(lipoyl)lysine <=> [Dihydrolipoyllysine-residue (2-methylpropanoyl)transferase] S-(3-methylbutanoyl)dihydrolipoyllysine + Thiamin diphosphate (R07602, EC 1.2.4.4). Catalysed by 2-oxoisovalerate dehydrogenase E1 component: AYC65_03900.
  Links Thiamin diphosphate + (S)-3-Methyl-2-oxopentanoic acid and 2-Methyl-1-hydroxybutyl-ThPP. (S)-3-Methyl-2-oxopentanoic acid + Thiamin diphosphate <=> 2-Methyl-1-hydroxybutyl-ThPP + CO2 (R07603, EC 1.2.4.4). Catalysed by 2-oxoisovalerate dehydrogenase E1 component: AYC65_03900.
  Links 2-Methyl-1-hydroxybutyl-ThPP + Enzyme N6-(lipoyl)lysine and Thiamin diphosphate + [Dihydrolipoyllysine-residue (2-methylpropanoyl)transferase] S-(2-methylbutanoyl)dihydrolipoyllysine. 2-Methyl-1-hydroxybutyl-ThPP + Enzyme N6-(lipoyl)lysine <=> [Dihydrolipoyllysine-residue (2-methylpropanoyl)transferase] S-(2-methylbutanoyl)dihydrolipoyllysine + Thiamin diphosphate (R07604, EC 1.2.4.4). Catalysed by 2-oxoisovalerate dehydrogenase E1 component: AYC65_03900.
  [Dihydrolipoyllysine-residue succinyltransferase] S-glutaryldihydrolipoyllysine => Enzyme N6-(dihydrolipoyl)lysine + Glutaryl-CoA. Glutaryl-CoA + Enzyme N6-(dihydrolipoyl)lysine <=> CoA + [Dihydrolipoyllysine-residue succinyltransferase] S-glutaryldihydrolipoyllysine (R02571, EC 2.3.1.61). Catalysed by 2-oxoglutarate dehydrogenase E2 component (dihydrolipoamide succinyltransferase): AYC65_05690, AYC65_08485.
  [Dihydrolipoyllysine-residue succinyltransferase] S-succinyldihydrolipoyllysine => Succinyl-CoA + Enzyme N6-(dihydrolipoyl)lysine. Succinyl-CoA + Enzyme N6-(dihydrolipoyl)lysine <=> CoA + [Dihydrolipoyllysine-residue succinyltransferase] S-succinyldihydrolipoyllysine (R02570, EC 2.3.1.61). Catalysed by 2-oxoglutarate dehydrogenase E2 component (dihydrolipoamide succinyltransferase): AYC65_05690, AYC65_08485.

Modules complete in this genome:
  Glycine cleavage system (M00621)
  Pyruvate oxidation, pyruvate => acetyl-CoA (M00307)
  Lipoic acid biosynthesis, plants and bacteria, octanoyl-ACP => dihydrolipoyl-E2/H (M00881)
